Organism: Rattus norvegicus (translated from human by orthology)

Regulation collected from pathway and interaction resources:
- Foxp3 regulates transcription of [this gene product] [HTRIdb; PMID 20554955]
- Binding partners, no direction known: Armc8 [HINT, HuRI, IntAct; PMID 33905682, 33961781, 36621627, 32296183]; D3ZWU9 [HINT, HuRI, IntAct; PMID 17467196, 33961781, 32296183]; [this gene product] [BioGRID, HINT; PMID 29067546, 17467196, 36621627]; Ranbp9 [HINT, Lit-BM-17; PMID 12559565, 17467196, 33905682, 33961781, 35271311, 36621627, 27173435]

Target: Gid8
Identifier: A0A8I6AEK9